Riboflavin biosynthesis in Micromonospora viridifaciens

Class: Cofactor biosynthesis. Proteins placed by automatic annotation (unreviewed entries).

Sub-pathway: 2-hydroxy-3-oxobutyl phosphate from D-ribulose 5-phosphate
Step 1 of 1: 3,4-dihydroxy-2-butanone-4-phosphate synthase (EC 4.1.99.12); GTP cyclohydrolase II (EC 3.5.4.25). Genes: ribBA (GA0074695_4900, A0A1C4YZB3)
  D-ribulose 5-phosphate = (2S)-2-hydroxy-3-oxobutyl phosphate + formate + H(+) [RHEA:18457]
  GTP + 4 H2O = 2,5-diamino-6-hydroxy-4-(5-phosphoribosylamino)-pyrimidine + formate + 2 phosphate + 3 H(+) [RHEA:23704]

Sub-pathway: 5-amino-6-(D-ribitylamino)uracil from GTP
Step 1 of 4: GTP cyclohydrolase II (EC 3.5.4.25). Genes: ribA (GA0074695_3363, A0A1C4XJM5)
  GTP + 4 H2O = 2,5-diamino-6-hydroxy-4-(5-phosphoribosylamino)-pyrimidine + formate + 2 phosphate + 3 H(+) [RHEA:23704]
Step 2 of 4: diaminohydroxyphosphoribosylaminopyrimidine deaminase (EC 3.5.4.26); 5-amino-6-(5-phosphoribosylamino)uracil reductase (EC 1.1.1.193). Genes: GA0074695_4903 (A0A1C4YZG6)
  2,5-diamino-6-hydroxy-4-(5-phosphoribosylamino)-pyrimidine + H2O + H(+) = 5-amino-6-(5-phospho-D-ribosylamino)uracil + NH4(+) [RHEA:21868]
  5-amino-6-(5-phospho-D-ribitylamino)uracil + NADP(+) = 5-amino-6-(5-phospho-D-ribosylamino)uracil + NADPH + H(+) [RHEA:17845]

Sub-pathway: riboflavin from 2-hydroxy-3-oxobutyl phosphate and 5-amino-6-(D-ribitylamino)uracil
Step 1 of 2: 6,7-dimethyl-8-ribityllumazine synthase (EC 2.5.1.78). Genes: ribH (GA0074695_4899, A0A1C4YZA5)
  (2S)-2-hydroxy-3-oxobutyl phosphate + 5-amino-6-(D-ribitylamino)uracil = 6,7-dimethyl-8-(1-D-ribityl)lumazine + phosphate + 2 H2O + H(+) [RHEA:26152]
